Organism: Solanum tuberosum
Source: MapMan bin assignment (Mercator4 v7, UniTato)

Genes assigned to this bin (1):
- Soltu.DM.12G001000

MapMan bin: 1 > 3 > 3 > 2
Identifier: 1.3.3.2
Parent bin: 1 > 3 > 3
